One subsystem of EMBL GEMs Niastella koreensis GR20 10, a genome-scale metabolic model of Niastella koreensis GR20 10: 3 reactions and 5 genes.
The model file names no subsystems; reactions are grouped by the subsystem or pathway that their identifiers have in BiGG, VMH, KEGG or MetaCyc, so a group may be only a fragment of its pathway.

1. Acetyl-CoA synthase (propionate), EC 6.2.1.17
   ATP + Coenzyme A + Propionate (n-C3:0) -> AMP + Propanoyl-CoA + Diphosphate  (cytosol)
   Genes: WP_014218549.1 or WP_014222796.1

2. Propionyl-CoA carboxylase, EC 6.4.1.3
   ATP + Bicarbonate + Propanoyl-CoA -> ADP + H+ + (S)-Methylmalonyl-CoA + Phosphate  (cytosol)
   Genes: WP_014222068.1 or (WP_014222066.1 and WP_014222068.1)

3. (S)-Methylmalonate semialdehyde:NAD+ oxidoreductase (CoA-propanoylating), EC 1.2.1.27
   Coenzyme A + Nicotinamide adenine dinucleotide + (S)-Methylmalonate semialdehyde -> CO2 + Nicotinamide adenine dinucleotide - reduced + Propanoyl-CoA  (cytosol)
   Genes: WP_014216767.1

Subsystem: Propanoate metabolism